Carbon fixation in photosynthetic organisms in Halorhabdus utahensis DSM 12940
Subsystem of KBase model GCF_000023945.1, a genome-scale metabolic model of Halorhabdus utahensis DSM 12940. It holds 3 reactions and 3 genes.
The model file names no subsystems; reactions are grouped by the subsystem or pathway that their identifiers have in BiGG, VMH, KEGG or MetaCyc, so a group may be only a fragment of its pathway.

reaction | equation | compartment | EC | gene rule | PMID
Sedoheptulose 1,7-bisphosphate D-glyceraldehyde-3-phosphate-lyase | Sedoheptulose 1,7-bisphosphate <-> Glycerone-phosphate + D-Erythrose4-phosphate | cytosol | 4.1.2.-, 4.1.2.13 | fba [HUTA_RS03180] | -
D-Fructose 6-phosphate:D-glyceraldehyde-3-phosphate glycolaldehyde transferase | D-fructose-6-phosphate + Glyceraldehyde3-phosphate <-> D-Xylulose5-phosphate + D-Erythrose4-phosphate | cytosol | 2.2.1.1 | HUTA_RS04210 or HUTA_RS04215 | -
D-fructose-6-phosphate D-erythrose-4-phosphate-lyase (adding phosphate; acetyl-phosphate-forming) | Phosphate + D-fructose-6-phosphate -> H2O + Acetylphosphate + D-Erythrose4-phosphate | cytosol | 4.1.2.22 | - | -